Organism: Solanum tuberosum
Source: MapMan bin assignment (Mercator4 v7, UniTato)

Genes assigned to this bin (1):
- Soltu.DM.02G027000

MapMan bin: Protein homeostasis > ubiquitin-proteasome system > N-degron pathways > Pro/N-degron pathway > GID ubiquitination complex > E3 ubiquitin ligase component *(GID2)
Identifier: 19.2.1.3.1.2
Parent bin: Protein homeostasis > ubiquitin-proteasome system > N-degron pathways > Pro/N-degron pathway > GID ubiquitination complex
